A KEGG organism pathway
Organism: Nitrosococcus wardiae (Prokaryotes > Bacteria > other Gammaproteobacteria > Nitrosococcus)
Derived from the reference map by orthology, which does not show that the pathway is active here.

## Reaction sequence 1 (genes listed for only part of it)
(1) Sulfur-carrier protein => Adenylyl-[sulfur-carrier protein]. Reaction R07459. No gene is listed for this step.
(2) Adenylyl-[sulfur-carrier protein] => Thiocarboxy-[sulfur-carrier protein]. Reaction R07461. No gene is listed for this step.
(3) New starting compound: Glycine => Iminoglycine. Glycine + Oxygen <=> Iminoglycine + Hydrogen peroxide (R07463, EC 1.4.3.19). Catalysed by glycine oxidase: thiO (E3U44_18515).
(4) 1-Deoxy-D-xylulose 5-phosphate + Iminoglycine + Thiocarboxy-[sulfur-carrier protein] => 2-[(2R,5Z)-2-Carboxy-4-methylthiazol-5(2H)-ylidene]ethyl phosphate. 1-Deoxy-D-xylulose 5-phosphate + Iminoglycine + Thiocarboxy-[sulfur-carrier protein] <=> 2-[(2R,5Z)-2-Carboxy-4-methylthiazol-5(2H)-ylidene]ethyl phosphate + Sulfur-carrier protein + 2 H2O (R10247, EC 2.8.1.10). Catalysed by thiazole synthase: E3U44_13700.
(5) 2-[(2R,5Z)-2-Carboxy-4-methylthiazol-5(2H)-ylidene]ethyl phosphate => 2-(2-Carboxy-4-methylthiazol-5-yl)ethyl phosphate. Reaction R09977. No gene is listed for this step.
(6) New starting compound: Aminoimidazole ribotide => 4-Amino-2-methyl-5-(phosphooxymethyl)pyrimidine. Aminoimidazole ribotide + S-Adenosyl-L-methionine <=> 4-Amino-2-methyl-5-(phosphooxymethyl)pyrimidine + 5'-Deoxyadenosine + L-Methionine + Formate + CO (R03472, EC 4.1.99.17). Catalysed by phosphomethylpyrimidine synthase: thiC (E3U44_06875).
(7) 4-Amino-2-methyl-5-(phosphooxymethyl)pyrimidine => 4-Amino-5-hydroxymethyl-2-methylpyrimidine diphosphate. ATP + 4-Amino-2-methyl-5-(phosphooxymethyl)pyrimidine <=> ADP + 4-Amino-5-hydroxymethyl-2-methylpyrimidine diphosphate (R04509, EC 2.7.4.7). Catalysed by hydroxymethylpyrimidine/phosphomethylpyrimidine kinase: thiD (E3U44_16270).
(8) 4-Amino-5-hydroxymethyl-2-methylpyrimidine diphosphate + 2-(2-Carboxy-4-methylthiazol-5-yl)ethyl phosphate => Thiamin monophosphate. 4-Amino-5-hydroxymethyl-2-methylpyrimidine diphosphate + 2-(2-Carboxy-4-methylthiazol-5-yl)ethyl phosphate <=> Thiamin monophosphate + Diphosphate + CO2 (R10712, EC 2.5.1.3). Catalysed by thiamine-phosphate pyrophosphorylase: E3U44_03215.
(9) Thiamin monophosphate => Thiamin diphosphate. ATP + Thiamin monophosphate <=> ADP + Thiamin diphosphate (R00617, EC 2.7.4.16). Catalysed by thiamine-monophosphate kinase: thiL (E3U44_09485).

## Reaction sequence 2 (genes listed for only part of it)
(1) 5-(2-Hydroxyethyl)-4-methylthiazole => 4-Methyl-5-(2-phosphooxyethyl)thiazole. Reaction R04448. No gene is listed for this step.
(2) New starting compound: 4-Amino-5-hydroxymethyl-2-methylpyrimidine => 4-Amino-2-methyl-5-(phosphooxymethyl)pyrimidine. ATP + 4-Amino-5-hydroxymethyl-2-methylpyrimidine <=> ADP + 4-Amino-2-methyl-5-(phosphooxymethyl)pyrimidine (R03471, EC 2.7.1.49). Catalysed by hydroxymethylpyrimidine/phosphomethylpyrimidine kinase: thiD.
(3) 4-Amino-2-methyl-5-(phosphooxymethyl)pyrimidine => 4-Amino-5-hydroxymethyl-2-methylpyrimidine diphosphate. Reaction R04509 (thiD), as in step 7 of reaction sequence 1.
(4) 4-Amino-5-hydroxymethyl-2-methylpyrimidine diphosphate + 4-Methyl-5-(2-phosphooxyethyl)thiazole => Thiamin monophosphate. 4-Amino-5-hydroxymethyl-2-methylpyrimidine diphosphate + 4-Methyl-5-(2-phosphooxyethyl)thiazole <=> Diphosphate + Thiamin monophosphate (R03223, EC 2.5.1.3). Catalysed by thiamine-phosphate pyrophosphorylase: E3U44_03215.

## Further reactions
Thiamin diphosphate => Thiamin triphosphate. Thiamin diphosphate + ADP <=> Thiamin triphosphate + AMP (R11319, EC 2.7.4.3). Catalysed by adenylate kinase: E3U44_01955.
D-Glyceraldehyde 3-phosphate + Pyruvate => 1-Deoxy-D-xylulose 5-phosphate. Pyruvate + D-Glyceraldehyde 3-phosphate <=> 1-Deoxy-D-xylulose 5-phosphate + CO2 (R05636, EC 2.2.1.7). Catalysed by 1-deoxy-D-xylulose-5-phosphate synthase: E3U44_17100.
[Enzyme]-cysteine + L-Cysteine => [Enzyme]-S-sulfanylcysteine. [Enzyme]-cysteine + L-Cysteine <=> [Enzyme]-S-sulfanylcysteine + L-Alanine (R07460, EC 2.8.1.7). Catalysed by cysteine desulfurase: E3U44_13055.

This pathway is Thiamine metabolism - Nitrosococcus wardiae.
KEGG pathway nwr00730
Class: Metabolism > Metabolism of cofactors and vitamins
